EMBL GEMs Cryptosporangium aurantiacum DSM 46144: Transport, Inner Membrane (part 1 of 2)
Organism: Cryptosporangium aurantiacum DSM 46144
154 reactions and 117 genes.
The model file names no subsystems; reactions are grouped by the subsystem or pathway that their identifiers have in BiGG, VMH, KEGG or MetaCyc, so a group may be only a fragment of its pathway.

- 1,2-Diacyl-sn-glycerol (didodecanoyl, n-C12:0) [periplasm] → 1,2-Diacyl-sn-glycerol (didodecanoyl, n-C12:0) [cytosol]. 1,2 diacylglycerol transport via flipping (periplasm to cytoplasm, n-C12:0), no gene assigned.
- 1,2-Diacyl-sn-glycerol (ditetradecanoyl, n-C14:0) [periplasm] → 1,2-Diacyl-sn-glycerol (ditetradecanoyl, n-C14:0) [cytosol]. 1,2 diacylglycerol transport via flipping (periplasm to cytoplasm, n-C14:0), no gene assigned.
- 1,2-Diacyl-sn-glycerol (ditetradec-7-enoyl, n-C14:1) [periplasm] → 1,2-Diacyl-sn-glycerol (ditetradec-7-enoyl, n-C14:1) [cytosol]. 1,2 diacylglycerol transport via flipping (periplasm to cytoplasm, n-C14:1), no gene assigned.
- 1,2-Diacyl-sn-glycerol (dioctadecanoyl, n-C18:0) [periplasm] → 1,2-Diacyl-sn-glycerol (dioctadecanoyl, n-C18:0) [cytosol]. 1,2 diacylglycerol transport via flipping (periplasm to cytoplasm, n-C18:0), no gene assigned.
- 1,2-Diacyl-sn-glycerol (dioctadec-11-enoyl, n-C18:1) [periplasm] → 1,2-Diacyl-sn-glycerol (dioctadec-11-enoyl, n-C18:1) [cytosol]. 1,2 diacylglycerol transport via flipping (periplasm to cytoplasm, n-C18:1), no gene assigned.
- 2-Acyl-sn-glycero-3-phosphoethanolamine (n-C12:0) [periplasm] → 2-Acyl-sn-glycero-3-phosphoethanolamine (n-C12:0) [cytosol]. 2-Acyl-sn-glycero-3-phosphoethanolamine (n-C12:0) transporter via facilitated diffusion (periplasm), no gene assigned.
- 2-Acyl-sn-glycero-3-phosphoethanolamine (n-C14:0) [periplasm] → 2-Acyl-sn-glycero-3-phosphoethanolamine (n-C14:0) [cytosol]. 2-Acyl-sn-glycero-3-phosphoethanolamine (n-C14:0) transporter via facilitated diffusion (periplasm), no gene assigned.
- 2-Acyl-sn-glycero-3-phosphoethanolamine (n-C14:1) [periplasm] → 2-Acyl-sn-glycero-3-phosphoethanolamine (n-C14:1) [cytosol]. 2-Acyl-sn-glycero-3-phosphoethanolamine (n-C14:1) transporter via facilitated diffusion (periplasm), no gene assigned.
- 2-Acyl-sn-glycero-3-phosphoethanolamine (n-C16:0) [periplasm] → 2-Acyl-sn-glycero-3-phosphoethanolamine (n-C16:0) [cytosol]. 2-Acyl-sn-glycero-3-phosphoethanolamine (n-C16:0) transporter via facilitated diffusion (periplasm), no gene assigned.
- 2-Acyl-sn-glycero-3-phosphoethanolamine (n-C16:1) [periplasm] → 2-Acyl-sn-glycero-3-phosphoethanolamine (n-C16:1) [cytosol]. 2-Acyl-sn-glycero-3-phosphoethanolamine (n-C16:1) transporter via facilitated diffusion (periplasm), no gene assigned.
- 2-Acyl-sn-glycero-3-phosphoethanolamine (n-C18:0) [periplasm] → 2-Acyl-sn-glycero-3-phosphoethanolamine (n-C18:0) [cytosol]. 2-Acyl-sn-glycero-3-phosphoethanolamine (n-C18:0) transporter via facilitated diffusion (periplasm), no gene assigned.
- 2-Acyl-sn-glycero-3-phosphoethanolamine (n-C18:1) [periplasm] → 2-Acyl-sn-glycero-3-phosphoethanolamine (n-C18:1) [cytosol]. 2-Acyl-sn-glycero-3-phosphoethanolamine (n-C18:1) transporter via facilitated diffusion (periplasm), no gene assigned.
- 2-Acyl-sn-glycero-3-phosphoglycerol (n-C12:0) [periplasm] → 2-Acyl-sn-glycero-3-phosphoglycerol (n-C12:0) [cytosol]. 2-Acyl-sn-glycero-3-phosphoglycerol (n-C12:0) transporter via facilitated diffusion (periplasm), no gene assigned.
- 2-Acyl-sn-glycero-3-phosphoglycerol (n-C14:0) [periplasm] → 2-Acyl-sn-glycero-3-phosphoglycerol (n-C14:0) [cytosol]. 2-Acyl-sn-glycero-3-phosphoglycerol (n-C14:0) transporter via facilitated diffusion (periplasm), no gene assigned.
- 2-Acyl-sn-glycero-3-phosphoglycerol (n-C14:1) [periplasm] → 2-Acyl-sn-glycero-3-phosphoglycerol (n-C14:1) [cytosol]. 2-Acyl-sn-glycero-3-phosphoglycerol (n-C14:1) transporter via facilitated diffusion (periplasm), no gene assigned.
- 2-Acyl-sn-glycero-3-phosphoglycerol (n-C16:0) [periplasm] → 2-Acyl-sn-glycero-3-phosphoglycerol (n-C16:0) [cytosol]. 2-Acyl-sn-glycero-3-phosphoglycerol (n-C16:0) transporter via facilitated diffusion (periplasm), no gene assigned.
- 2-Acyl-sn-glycero-3-phosphoglycerol (n-C16:1) [periplasm] → 2-Acyl-sn-glycero-3-phosphoglycerol (n-C16:1) [cytosol]. 2-Acyl-sn-glycero-3-phosphoglycerol (n-C16:1) transporter via facilitated diffusion (periplasm), no gene assigned.
- 2-Acyl-sn-glycero-3-phosphoglycerol (n-C18:0) [periplasm] → 2-Acyl-sn-glycero-3-phosphoglycerol (n-C18:0) [cytosol]. 2-Acyl-sn-glycero-3-phosphoglycerol (n-C18:0) transporter via facilitated diffusion (periplasm), no gene assigned.
- 2-Acyl-sn-glycero-3-phosphoglycerol (n-C18:1) [periplasm] → 2-Acyl-sn-glycero-3-phosphoglycerol (n-C18:1) [cytosol]. 2-Acyl-sn-glycero-3-phosphoglycerol (n-C18:1) transporter via facilitated diffusion (periplasm), no gene assigned.
- H+ [periplasm] + 2-Dehydro-D-gluconate [periplasm] → H+ [cytosol] + 2-Dehydro-D-gluconate [cytosol]. 2DHGLCNkt tpp, no gene assigned.
- H+ [periplasm] + 3-Methylbutanoic acid [periplasm] → H+ [cytosol] + 3-Methylbutanoic acid [cytosol]. H+/Isovalerate symport (periplasm), encoded by WP_073264066.1 or WP_073264076.1.
- Sodium [periplasm] + 3-Methylbutanoic acid [periplasm] → Sodium [cytosol] + 3-Methylbutanoic acid [cytosol]. Na+/Isovalerate symport (periplasm), encoded by WP_073264066.1 or WP_073264076.1.
- H+ [periplasm] + 3-Oxoadipate [periplasm] ⇌ H+ [cytosol] + 3-Oxoadipate [cytosol]. 3OXOADPt LPAREN pp RPAREN, encoded by WP_073256759.1.
- H+ [periplasm] + 4-Hydroxybenzaldehyde [periplasm] → H+ [cytosol] + 4-Hydroxybenzaldehyde [cytosol]. 4-hydroxybenzoaldehyde transport in via proton symport  (periplasm), no gene assigned.
- H+ [periplasm] + 4-Hydroxyphenylacetate [periplasm] → H+ [cytosol] + 4-Hydroxyphenylacetate [cytosol]. 4 hydroxyphenylacetate transport in via proton symport periplasm, encoded by WP_073257794.1 or WP_073262969.1.
- H+ [periplasm] + 4-Hydroxy-L-threonine [periplasm] ⇌ 4-Hydroxy-L-threonine [cytosol] + H+ [cytosol]. 4-hydroxy-L-threonine transport, no gene assigned.
- Acetate [periplasm] + H+ [periplasm] ⇌ Acetate [cytosol] + H+ [cytosol]. Acetate reversible transport via proton symport (periplasm), encoded by WP_073264066.1 or WP_073264076.1 or WP_084740867.1.
- Acetate [periplasm] + Sodium [periplasm] ⇌ Acetate [cytosol] + Sodium [cytosol]. Na+/Acetate symport (periplasm), encoded by WP_073264066.1 or WP_073264076.1.
- 2-Oxoglutarate [periplasm] + H+ [periplasm] ⇌ 2-Oxoglutarate [cytosol] + H+ [cytosol]. 2-oxoglutarate reversible transport via symport (periplasm), encoded by WP_073256759.1.
- ATP [cytosol] + H2O [cytosol] + D-Alanyl-D-alanine [periplasm] → ADP [cytosol] + D-Alanyl-D-alanine [cytosol] + H+ [cytosol] + Phosphate [cytosol]. D-alanyl-D-alanine (DalaDala) transport via ABC system (periplasm), encoded by (WP_073251902.1 and WP_073251910.1 and WP_073258018.1 and WP_073258786.1 and WP_073260671.1) or (WP_073254798.1 and WP_073254801.1 and WP_073258784.1 and WP_073258785.1 and WP_084740662.1) or (WP_073254801.1 and WP_073258018.1 and WP_073258784.1 and WP_073258785.1 and WP_084740662.1).
- ATP [cytosol] + H2O [cytosol] + L-Arginine [periplasm] → ADP [cytosol] + L-Arginine [cytosol] + H+ [cytosol] + Phosphate [cytosol]. L-arginine transport via ABC system (periplasm) (EC 3.6.3.21), encoded by WP_073250912.1 and WP_073260248.1.
- Ornithine [cytosol] + L-Arginine [periplasm] ⇌ L-Arginine [cytosol] + Ornithine [periplasm]. Arginine/ornithine antiporter (periplasm), encoded by WP_073265183.1.
- Arsenite [cytosol] + Sodium [periplasm] → Sodium [cytosol] + Arsenite [periplasm]. Arsenite transporter via sodium antiport (periplasm), no gene assigned.
- H+ [periplasm] + Arsenate [periplasm] ⇌ Arsenate [cytosol] + H+ [cytosol]. Arsenate reversible transport via symport (periplasm), encoded by WP_073262428.1.
- L-Aspartate [periplasm] + 2 H+ [periplasm] → L-Aspartate [cytosol] + 2 H+ [cytosol]. Aspartate transport via proton symport (2 H) (periplasm), encoded by WP_084740867.1.
- ATP [cytosol] + H2O [cytosol] + Butanesulfonate [periplasm] → ADP [cytosol] + Butanesulfonate [cytosol] + H+ [cytosol] + Phosphate [cytosol]. Butanesulfonate transport via ABC system (periplasm), encoded by (WP_073251328.1 and WP_073263151.1 and WP_084742061.1) or (WP_073263149.1 and WP_073263151.1 and WP_084742061.1) or (WP_073264900.1 and WP_073264901.1 and WP_084742305.1) or (WP_073264900.1 and WP_073265264.1 and WP_084742305.1) or (WP_073264900.1 and WP_084740669.1 and WP_084740808.1).
- Butyrate (n-C4:0) [periplasm] + H+ [periplasm] ⇌ Butyrate (n-C4:0) [cytosol] + H+ [cytosol]. Butyrate transport via proton symport, reversible (periplasm), encoded by WP_073264066.1 or WP_073264076.1.
- Butyrate (n-C4:0) [periplasm] + Sodium [periplasm] → Butyrate (n-C4:0) [cytosol] + Sodium [cytosol]. Butyrate transport via sodium symport (periplasm), encoded by WP_073264066.1 or WP_073264076.1.
- H+ [periplasm] + Benzoate [periplasm] → H+ [cytosol] + Benzoate [cytosol]. Benzoate transport in via proton symport (periplasm), encoded by WP_084740867.1 or WP_084741876.1.
- ATP [cytosol] + H2O [cytosol] + Calcium [periplasm] → ADP [cytosol] + Calcium [cytosol] + H+ [cytosol] + Phosphate [cytosol]. Calcium transport via ABC system (periplasm) (EC 3.6.3.8), encoded by WP_084741936.1.
- ATP [cytosol] + H2O [cytosol] + Cys-Gly [periplasm] → ADP [cytosol] + Cys-Gly [cytosol] + H+ [cytosol] + Phosphate [cytosol]. L-Cysteinylglycine (Cys-Gly) transport via ABC system (periplasm), encoded by (WP_073254798.1 and WP_073254801.1 and WP_073258784.1 and WP_073258785.1 and WP_084740662.1) or (WP_073254801.1 and WP_073258018.1 and WP_073258784.1 and WP_073258785.1 and WP_084740662.1).
- Phosphoenolpyruvate [cytosol] + N,N'-diacetylchitobiose [periplasm] → Diacetylchitobiose-6-phosphate [cytosol] + Pyruvate [cytosol]. Chitobiose transport via PEP:Pyr PTS (periplasm), encoded by WP_073262552.1.
- H+ [periplasm] + Pyruvate [periplasm] ⇌ H+ [cytosol] + Pyruvate [cytosol]. Pyruvate reversible transport via proton symport (periplasm), encoded by WP_073264066.1 or WP_073264076.1.
- CO2 [periplasm] ⇌ CO2 [cytosol]. CO2 transporter via diffusion (periplasm), spontaneous (no gene).
- D-Carnitine [periplasm] + H+ [periplasm] ⇌ D-Carnitine [cytosol] + H+ [cytosol]. D-carnitine outward transport (H+ antiport), encoded by WP_073256696.1.
- Cytidine [periplasm] + H+ [periplasm] ⇌ Cytidine [cytosol] + H+ [cytosol]. Cytidine transport in via proton symport (periplasm), no gene assigned.
- D-Alanine [periplasm] + H+ [periplasm] → D-Alanine [cytosol] + H+ [cytosol]. D-alanine transport in via proton symport (periplasm), no gene assigned.
- H+ [periplasm] + D-Lactate [periplasm] ⇌ H+ [cytosol] + D-Lactate [cytosol]. D-lactate transport via proton symport (periplasm), encoded by WP_073258336.1.
- H+ [periplasm] + Deoxyribose [periplasm] ⇌ H+ [cytosol] + Deoxyribose [cytosol]. Deoxy D ribose transport via proton symport periplasm, no gene assigned.
- H+ [periplasm] + 1-deoxy-D-xylulose [periplasm] → 1-deoxy-D-xylulose [cytosol] + H+ [cytosol]. 1-deoxy-d-xyluose transport, no gene assigned.
- ATP [cytosol] + H2O [cytosol] + Ethanesulfonate [periplasm] → ADP [cytosol] + Ethanesulfonate [cytosol] + H+ [cytosol] + Phosphate [cytosol]. Ethanesulfonate transport via ABC system (periplasm), encoded by (WP_073251328.1 and WP_073263151.1 and WP_084742061.1) or (WP_073263149.1 and WP_073263151.1 and WP_084742061.1) or (WP_073264900.1 and WP_084740669.1 and WP_084740808.1).
- Ethanol [periplasm] ⇌ Ethanol [cytosol]. Ethanol reversible transport via diffusion (periplasm), spontaneous (no gene).
- ATP [cytosol] + CoA [cytosol] + H+ [periplasm] + Isobutyrate [periplasm] → AMP [cytosol] + H+ [cytosol] + Diphosphate [cytosol] + Isobutyryl-CoA [cytosol]. Fatty-acid--CoA ligase (isobutanoate transport via vectoral Co-A coupling), no gene assigned.
- ATP [cytosol] + Enterochelin [cytosol] + H2O [cytosol] → ADP [cytosol] + H+ [cytosol] + Phosphate [cytosol] + Enterochelin [periplasm]. Enterochelin transport2 via ABC system periplasm, encoded by WP_084740578.1.
- Enterochelin [cytosol] + H+ [periplasm] → H+ [cytosol] + Enterochelin [periplasm]. Enterochelin transport (secretion), encoded by WP_073253945.1.
- Formamide [cytosol] ⇌ Formamide [periplasm]. Formamide transport, no gene assigned.
- Fumarate [periplasm] + 2 H+ [periplasm] → Fumarate [cytosol] + 2 H+ [cytosol]. Fumarate transport via proton symport (2 H) (periplasm), encoded by WP_084740867.1.
- ATP [cytosol] + H2O [cytosol] + D-Galactose [periplasm] → ADP [cytosol] + D-Galactose [cytosol] + H+ [cytosol] + Phosphate [cytosol]. D-galactose transport via ABC system (periplasm) (EC 3.6.3.17), encoded by (WP_073261851.1 and WP_073265111.1 and WP_073265113.1 and WP_084742288.1) or (WP_073265109.1 and WP_073265111.1 and WP_073265113.1 and WP_084742288.1).
- D-Galactose [periplasm] + H+ [periplasm] → D-Galactose [cytosol] + H+ [cytosol]. D-galactose transport in via proton symport (periplasm), encoded by WP_073260144.1 or WP_073262648.1.
- D-Galacturonate [periplasm] + H+ [periplasm] ⇌ D-Galacturonate [cytosol] + H+ [cytosol]. D-galacturonate transport via proton symport, reversible (periplasm), encoded by WP_073262887.1.
- D-Gluconate [periplasm] + H+ [periplasm] ⇌ D-Gluconate [cytosol] + H+ [cytosol]. D-gluconate transport via proton symport, reversible (periplasm), encoded by WP_073252316.1.
- D-Glucose [periplasm] + H+ [periplasm] → D-Glucose [cytosol] + H+ [cytosol]. D-glucose transport in via proton symport (periplasm), encoded by WP_073260144.1 or WP_073262648.1.
- D-Glucuronate [periplasm] + H+ [periplasm] ⇌ D-Glucuronate [cytosol] + H+ [cytosol]. D-glucuronate transport via proton symport, reversible (periplasm), encoded by WP_073262887.1.
- 4-Aminobutanoate [cytosol] + L-Glutamate [periplasm] ⇌ L-Glutamate [cytosol] + 4-Aminobutanoate [periplasm]. 4-aminobutyrate/glutamate antiport (periplasm), encoded by WP_073261803.1.
- Glycolate [periplasm] + H+ [periplasm] ⇌ Glycolate [cytosol] + H+ [cytosol]. Glycolate transport via proton symport, reversible (periplasm), encoded by WP_073258336.1.
- Glycerol [cytosol] ⇌ Glycerol [periplasm]. Glycerol transport via channel (periplasm), encoded by WP_073264588.1 (can also be spontaneous).
- Guanosine [periplasm] + H+ [periplasm] → Guanosine [cytosol] + H+ [cytosol]. Guanosine transport in via proton symport (periplasm), no gene assigned.
- H2O [periplasm] ⇌ H2O [cytosol]. H2O transport via diffusion (periplasm), spontaneous (no gene).
- H2 [periplasm] ⇌ H2 [cytosol]. Hydrogen transport diffusion (periplasm), spontaneous (no gene).
- H+ [periplasm] + Hexanoate (n-C6:0) [periplasm] ⇌ H+ [cytosol] + Hexanoate (n-C6:0) [cytosol]. Hexanoate transport via proton symport, reversible (periplasm), no gene assigned.
- ATP [cytosol] + H2O [cytosol] + L-Histidine [periplasm] → ADP [cytosol] + H+ [cytosol] + L-Histidine [cytosol] + Phosphate [cytosol]. L-histidine transport via ABC system (periplasm) (EC 3.6.3.21), encoded by WP_073250912.1 and WP_073260248.1.
- H+ [periplasm] + L-Histidine [periplasm] ⇌ H+ [cytosol] + L-Histidine [cytosol]. L-histidine reversible transport via proton symport (periplasm), encoded by WP_073259223.1.
- ATP [cytosol] + H2O [cytosol] + L-Isoleucine [periplasm] → ADP [cytosol] + H+ [cytosol] + L-Isoleucine [cytosol] + Phosphate [cytosol]. L-isoleucine transport via ABC system (periplasm), encoded by (WP_073250899.1 and WP_073250901.1 and WP_073250906.1 and WP_084740234.1 and WP_084740914.1) or (WP_073250901.1 and WP_073252013.1 and WP_073257380.1 and WP_073259859.1 and WP_084740290.1) or (WP_073250901.1 and WP_073252013.1 and WP_073257397.1 and WP_073259859.1 and WP_084740290.1) or (WP_073250901.1 and WP_073259859.1 and WP_073266615.1 and WP_084740290.1 and WP_084740291.1) or (WP_073250906.1 and WP_073257376.1 and WP_073260285.1 and WP_073260596.1 and WP_084740291.1) or (WP_073252013.1 and WP_073255640.1 and WP_073257380.1 and WP_073259859.1 and WP_084740290.1) or (WP_073252013.1 and WP_073255640.1 and WP_073257397.1 and WP_073259859.1 and WP_084740290.1) or (WP_073252013.1 and WP_073257376.1 and WP_073257380.1 and WP_073259859.1 and WP_084740290.1) or (WP_073252013.1 and WP_073257376.1 and WP_073257397.1 and WP_073259859.1 and WP_084740290.1) or (WP_073252013.1 and WP_073257380.1 and WP_073259858.1 and WP_073259859.1 and WP_084740290.1) or (WP_073252013.1 and WP_073257380.1 and WP_073259858.1 and WP_073259859.1 and WP_084740913.1) or (WP_073252013.1 and WP_073257397.1 and WP_073259858.1 and WP_073259859.1 and WP_084740290.1).
- Myo-Inositol [periplasm] + Sodium [periplasm] → Myo-Inositol [cytosol] + Sodium [cytosol]. Na+/myo-inositol symporter (periplasm), encoded by WP_073264119.1.
- ATP [cytosol] + H2O [cytosol] + Isethionic acid [periplasm] → ADP [cytosol] + H+ [cytosol] + Isethionic acid [cytosol] + Phosphate [cytosol]. Isethionate transport via ABC system (periplasm), encoded by (WP_073251328.1 and WP_073263151.1 and WP_084742061.1) or (WP_073263149.1 and WP_073263151.1 and WP_084742061.1) or (WP_073264900.1 and WP_073264901.1 and WP_084742305.1) or (WP_073264900.1 and WP_073265264.1 and WP_084742305.1) or (WP_073264900.1 and WP_084740669.1 and WP_084740808.1).
- Lactose [cytosol] + H+ [periplasm] → H+ [cytosol] + Lactose [periplasm]. Lactose transport via proton aniport (periplasm), encoded by WP_073250487.1 or WP_084741648.1.
- ATP [cytosol] + H2O [cytosol] + L-Leucine [periplasm] → ADP [cytosol] + H+ [cytosol] + L-Leucine [cytosol] + Phosphate [cytosol]. L-leucine transport via ABC system (periplasm), encoded by (WP_073252013.1 and WP_073259858.1 and WP_073259859.1 and WP_084740913.1) or (WP_073250899.1 and WP_073250901.1 and WP_073250906.1 and WP_084740234.1 and WP_084740914.1) or (WP_073250901.1 and WP_073252013.1 and WP_073257380.1 and WP_073259859.1 and WP_084740290.1) or (WP_073250901.1 and WP_073252013.1 and WP_073257397.1 and WP_073259859.1 and WP_084740290.1) or (WP_073250901.1 and WP_073259859.1 and WP_073266615.1 and WP_084740290.1 and WP_084740291.1) or (WP_073250906.1 and WP_073257376.1 and WP_073260285.1 and WP_073260596.1 and WP_084740291.1) or (WP_073252013.1 and WP_073255640.1 and WP_073257380.1 and WP_073259859.1 and WP_084740290.1) or (WP_073252013.1 and WP_073255640.1 and WP_073257397.1 and WP_073259859.1 and WP_084740290.1) or (WP_073252013.1 and WP_073255640.1 and WP_073259859.1 and WP_073266615.1 and WP_084740290.1) or (WP_073252013.1 and WP_073257376.1 and WP_073257380.1 and WP_073259859.1 and WP_084740290.1) or (WP_073252013.1 and WP_073257376.1 and WP_073257397.1 and WP_073259859.1 and WP_084740290.1) or (WP_073252013.1 and WP_073257376.1 and WP_073259859.1 and WP_073266615.1 and WP_084740290.1) or (WP_073252013.1 and WP_073257380.1 and WP_073259858.1 and WP_073259859.1 and WP_084740290.1) or (WP_073252013.1 and WP_073257380.1 and WP_073259858.1 and WP_073259859.1 and WP_084740913.1) or (WP_073252013.1 and WP_073257397.1 and WP_073259858.1 and WP_073259859.1 and WP_084740290.1).
- H+ [periplasm] + L-Lactate [periplasm] ⇌ H+ [cytosol] + L-Lactate [cytosol]. L-lactate reversible transport via proton symport (periplasm), encoded by WP_073258336.1.
- 2 H+ [periplasm] + D-Malate [periplasm] → 2 H+ [cytosol] + D-Malate [cytosol]. D-Malate transport via proton symport (2 H) (periplasm), encoded by WP_084740867.1.
- 2 H+ [periplasm] + L-Malate [periplasm] → 2 H+ [cytosol] + L-Malate [cytosol]. Malate transport via proton symport (2 H) (periplasm), encoded by WP_084740867.1.
- Methanol [periplasm] ⇌ Methanol [cytosol]. Methanol reversible transport via diffusion (periplasm), spontaneous (no gene).
- H+ [periplasm] + Mn2+ [periplasm] → H+ [cytosol] + Mn2+ [cytosol]. Manganese (Mn+2) transport in via proton symport (periplasm), encoded by WP_084740363.1.
- ATP [cytosol] + H2O [cytosol] + Methanesulfonate [periplasm] → ADP [cytosol] + H+ [cytosol] + Methanesulfonate [cytosol] + Phosphate [cytosol]. Methanesulfonate transport via ABC system (periplasm), encoded by (WP_073251328.1 and WP_073263151.1 and WP_084742061.1) or (WP_073263149.1 and WP_073263151.1 and WP_084742061.1) or (WP_073264900.1 and WP_084740669.1 and WP_084740808.1).